Gluconeogenesis in Lautropia mirabilis NCTC12852

Genome GCF_900637555.1 (Betaproteobacteria); 4 of 6 orthologous groups present.

- PpsA, Phosphoenolpyruvate synthase/pyruvate phosphate dikinase (COG0574; EC 2.7.9.1;EC 2.7.9.2): EL249_RS08425 (WP_005673128.1, 803 aa)
- PckG, Phosphoenolpyruvate carboxykinase, GTP-dependent (COG1274; EC 4.1.1.32): EL249_RS03060 (WP_005674412.1, 624 aa)
- Fbp, Fructose-1,6-bisphosphatase (COG0158; EC 3.1.3.11): EL249_RS05805 (WP_005673750.1, 338 aa), EL249_RS11345 (WP_005672238.1, 334 aa)
- SuhB, Archaeal fructose-1,6-bisphosphatase (COG0483; EC 3.1.3.11): EL249_RS10355 (WP_005672570.1, 311 aa)
Not found in this genome: PckA (COG1866), FbpC (COG3855)
